7,8-dihydroneopterin triphosphate biosynthesis in Calidithermus terrae

Class: Cofactor biosynthesis. Proteins placed by automatic annotation (unreviewed entries).

Sub-pathway: 7,8-dihydroneopterin triphosphate from GTP
Step 1 of 1: GTP cyclohydrolase I (EC 3.5.4.16). Genes: folE (Mterra_01229, A0A399EYB1)
  GTP + H2O = 7,8-dihydroneopterin 3'-triphosphate + formate + H(+) [RHEA:17473]
